# Methane metabolism - Rhodanobacter denitrificans
KEGG pathway rhd00680
Organism: Rhodanobacter denitrificans (Prokaryotes > Bacteria > other Gammaproteobacteria > Rhodanobacter)
The steps and any description are KEGG's general ones. This genome's genes are matched to them by orthology.
Class: Metabolism > Energy metabolism

Serine biosynthesis, glycerate-3P => serine (module M00020, partly present)
Step 1: 3-Phospho-D-glycerate => 3-Phosphonooxypyruvate. 3-Phospho-D-glycerate + NAD+ <=> 3-Phosphonooxypyruvate + NADH + H+ (R01513, EC 1.1.1.95). Catalysed by D-3-phosphoglycerate dehydrogenase / 2-oxoglutarate reductase: R2APBS1_1056.
Step 2: 3-Phosphonooxypyruvate => O-Phospho-L-serine. O-Phospho-L-serine + 2-Oxoglutarate <=> 3-Phosphonooxypyruvate + L-Glutamate (R04173, EC 2.6.1.52). Catalysed by phosphoserine aminotransferase: R2APBS1_1613.
Step 3: O-Phospho-L-serine => L-Serine. Reaction R00582. No gene is listed for this step.

Further reactions
Glycine => L-Serine. 5,10-Methylenetetrahydrofolate + Glycine + H2O <=> Tetrahydrofolate + L-Serine (R00945, EC 2.1.2.1). Catalysed by glycine hydroxymethyltransferase: R2APBS1_0770.
2-Phospho-D-glycerate <=> Phosphoenolpyruvate. 2-Phospho-D-glycerate <=> Phosphoenolpyruvate + H2O (R00658, EC 4.2.1.11). Catalysed by enolase 1/2/3: R2APBS1_2290.
Phosphoenolpyruvate => Oxaloacetate. Orthophosphate + Oxaloacetate <=> H2O + Phosphoenolpyruvate + CO2 (R00345, EC 4.1.1.31). Catalysed by phosphoenolpyruvate carboxylase: R2APBS1_3293.
Oxaloacetate => (S)-Malate. (S)-Malate + NAD+ <=> Oxaloacetate + NADH + H+ (R00342, EC 1.1.1.37). Catalysed by malate dehydrogenase: R2APBS1_1541.
Acetate <=> Acetyl phosphate. ATP + Acetate <=> ADP + Acetyl phosphate (R00315, EC 2.7.2.1). Catalysed by acetate kinase: R2APBS1_2146.
Acetyl phosphate <=> Acetyl-CoA. Acetyl-CoA + Orthophosphate <=> CoA + Acetyl phosphate (R00230, EC 2.3.1.8). Catalysed by phosphate acetyltransferase: R2APBS1_2145.
Acetate <=> Acetyl-CoA. ATP + Acetate + CoA <=> AMP + Diphosphate + Acetyl-CoA (R00235, EC 6.2.1.1). Catalysed by acetyl-CoA synthetase: R2APBS1_0014.
(2R)-3-Sulfolactate => 3-Sulfopyruvate. (2R)-3-Sulfolactate + NAD+ <=> 3-Sulfopyruvate + NADH + H+ (R07136, EC 1.1.1.37). Catalysed by malate dehydrogenase: R2APBS1_1541.
Glycerone phosphate <=> D-Fructose 1,6-bisphosphate. D-Fructose 1,6-bisphosphate <=> Glycerone phosphate + D-Glyceraldehyde 3-phosphate (R01068, EC 4.1.2.13). Catalysed by fructose-bisphosphate aldolase, class I: R2APBS1_0553.
D-Fructose 1,6-bisphosphate => D-Fructose 6-phosphate. D-Fructose 1,6-bisphosphate + H2O <=> D-Fructose 6-phosphate + Orthophosphate (R00762, EC 3.1.3.11). Catalysed by fructose-1,6-bisphosphatase I: R2APBS1_0026.
D-Fructose 6-phosphate => D-Fructose 1,6-bisphosphate. ATP + D-Fructose 6-phosphate <=> ADP + D-Fructose 1,6-bisphosphate (R00756, EC 2.7.1.11). Catalysed by ATP-dependent phosphofructokinase / diphosphate-dependent phosphofructokinase: R2APBS1_0376.
L-Serine => 5,10-Methylenetetrahydromethanopterin. L-Serine + 5,6,7,8-Tetrahydromethanopterin <=> 5,10-Methylenetetrahydromethanopterin + Glycine + H2O (R09099, EC 2.1.2.1). Catalysed by glycine hydroxymethyltransferase: R2APBS1_0770.
2-Phospho-D-glycerate <=> 3-Phospho-D-glycerate (R01518, EC 5.4.2.11). Catalysed by 2,3-bisphosphoglycerate-dependent phosphoglycerate mutase: R2APBS1_3753.
Pyruvate => Phosphoenolpyruvate. ATP + Pyruvate + H2O <=> AMP + Phosphoenolpyruvate + Orthophosphate (R00199, EC 2.7.9.2). Catalysed by pyruvate, water dikinase: R2APBS1_2254.
S-(Hydroxymethyl)glutathione => S-Formylglutathione. S-(Hydroxymethyl)glutathione + NAD+ <=> S-Formylglutathione + NADH + H+ (R06983, EC 1.1.1.284). Catalysed by S-(hydroxymethyl)glutathione dehydrogenase / alcohol dehydrogenase: R2APBS1_3732.
S-Formylglutathione => Formate. S-Formylglutathione + H2O <=> Formate + Glutathione (R00527, EC 3.1.2.12). Catalysed by S-formylglutathione hydrolase: R2APBS1_1158.
Dimethylamine => Methylamine. Dimethylamine + H2O + Electron-transferring flavoprotein <=> Methylamine + Formaldehyde + Reduced electron-transferring flavoprotein (R01588, EC 1.5.8.1). Catalysed by dimethylamine/trimethylamine dehydrogenase: R2APBS1_0788.
Trimethylamine => Dimethylamine. Trimethylamine + H2O + Electron-transferring flavoprotein <=> Dimethylamine + Formaldehyde + Reduced electron-transferring flavoprotein (R02511, EC 1.5.8.2). Catalysed by dimethylamine/trimethylamine dehydrogenase: R2APBS1_0788.
